Lipopolysaccharide biosynthesis in Burkholderia paludis

Class: Bacterial outer membrane biogenesis. Proteins placed by automatic annotation (unreviewed entries).

Member: 3-deoxy-8-phosphooctulonate synthase (EC 2.5.1.55). Genes: kdsA (BPA30113_04952, A0A6J5E185), kdsA (BPA30113_04195, A0A6J5EI74)
  D-arabinose 5-phosphate + phosphoenolpyruvate + H2O = 3-deoxy-alpha-D-manno-2-octulosonate-8-phosphate + phosphate [RHEA:14053]
